Polyangiales bacterium MRC-1
============================

Carbohydrate-active enzymes of this genome, by CAZy family (locus or protein name [GenBank protein]).
Taxonomy ID: 3421608
Lineage: cellular organisms; Bacteria; Pseudomonadati; Myxococcota; Polyangia; Polyangiales; unclassified Polyangiales
Glycoside Hydrolases (GH) in 34 proteins; GlycosylTransferases (GT) in 45 proteins; Polysaccharide Lyases (PL) in 3 proteins; Carbohydrate-Binding Modules (CBM) in 9 proteins

GH1 (2): MRC1_19270 [BGC85556.1]; MRC1_18530 [BGC85482.1]
GH3 (3): MRC1_57580 (NagZ) [BGC89387.1]; MRC1_31700 [BGC86799.1]; MRC1_68280 [BGC90457.1]
GH5 (2): MRC1_40810 [BGC87710.1]; MRC1_68150 [BGC90444.1]
GH13 (2): MRC1_72980 [BGC90927.1]; MRC1_05020 [BGC84131.1]
GH15 (1): MRC1_73110 [BGC90940.1]
GH23 (2): MRC1_55360 [BGC89165.1]; MRC1_05990 [BGC84228.1]
GH23+CBM50+CBM50 (1): MRC1_36600 [BGC87289.1]
GH25 (1): MRC1_45740 [BGC88203.1]
GH31 (3): MRC1_07880 (YicI) [BGC84417.1]; MRC1_66260 [BGC90255.1]; MRC1_32620 [BGC86891.1]
GH43 (2): MRC1_70790 [BGC90708.1]; MRC1_55350 [BGC89164.1]
GH44 (1): MRC1_64830 [BGC90112.1]
GH45 (1): MRC1_13530 [BGC84982.1]
GH50 (1): MRC1_57460 [BGC89375.1]
GH57 (1): MRC1_32980 [BGC86927.1]
GH77 (1): MRC1_58910 [BGC89520.1]
GH92 (1): MRC1_17000 [BGC85329.1]
GH102 (1): MRC1_46720 [BGC88301.1]
GH113 (1): MRC1_01870 [BGC83816.1]
GH171 (1): MRC1_33260 [BGC86955.1]
GH183 (1): MRC1_49990 [BGC88628.1]
GHnc (2): MRC1_53510 [BGC88980.1]; MRC1_28020 [BGC86431.1]
GT1 (1): MRC1_46340 (fragment) [BGC88263.1]
GT2 (13): MRC1_69090 [BGC90538.1]; MRC1_51630 [BGC88792.1]; MRC1_45320 [BGC88161.1]; MRC1_62630 (fragment) [BGC89892.1]; MRC1_45180 [BGC88147.1]; MRC1_39770 [BGC87606.1]; MRC1_45030 (RfbN) [BGC88132.1]; MRC1_51890 [BGC88818.1]; MRC1_58240 [BGC89453.1]; MRC1_33080 [BGC86937.1]; MRC1_58000 [BGC89429.1]; MRC1_67760 [BGC90405.1]; MRC1_07710 [BGC84400.1]
GT4 (11): MRC1_28950 (fragment) [BGC86524.1]; MRC1_67740 [BGC90403.1]; MRC1_45040 [BGC88133.1]; MRC1_44860 [BGC88115.1]; MRC1_62850 [BGC89914.1]; MRC1_44900 [BGC88119.1]; MRC1_36350 [BGC87264.1]; MRC1_62790 [BGC89908.1]; MRC1_44990 [BGC88128.1]; MRC1_36370 [BGC87266.1]; MRC1_51450 (fragment) [BGC88774.1]
GT5 (2): MRC1_05130 [BGC84142.1]; MRC1_65750 (GlgA) [BGC90204.1]
GT20 (1): MRC1_73100 [BGC90939.1]
GT21 (4): MRC1_42040 (HpnI) [BGC87833.1]; MRC1_49270 [BGC88556.1]; MRC1_67750 [BGC90404.1]; MRC1_45720 [BGC88201.1]
GT26 (1): MRC1_44850 [BGC88114.1]
GT28 (1): MRC1_23010 (MurG) [BGC85930.1]
GT35 (1): MRC1_67100 [BGC90339.1]
GT51 (3): MRC1_56530 [BGC89282.1]; MRC1_50090 [BGC88638.1]; MRC1_11920 [BGC84821.1]
GT94 (1): MRC1_07730 [BGC84402.1]
GT117 (1): MRC1_02430 [BGC83872.1]
GT119 (2): MRC1_23000 (FtsW) [BGC85929.1]; MRC1_09350 (RodA) [BGC84564.1]
GTnc (3): MRC1_35910 [BGC87220.1]; MRC1_16710 [BGC85300.1]; MRC1_07790 [BGC84408.1]
PL9 (2): MRC1_08330 [BGC84462.1]; MRC1_55020 [BGC89131.1]
PLnc (1): MRC1_45640 [BGC88193.1]
CBM35 (1): MRC1_59770 [BGC89606.1]
CBM38 (1): MRC1_07560 [BGC84385.1]
CBM48+GH13 (3): MRC1_48670 (GlgX) [BGC88496.1]; MRC1_11540 [BGC84783.1]; MRC1_08740 [BGC84503.1]
CBM50 (1): MRC1_26760 [BGC86305.1]
CBM63 (1): MRC1_15810 [BGC85210.1]
CBMnc (1): MRC1_31630 [BGC86792.1]